Pathway: Biosynthesis of vancomycin group antibiotics - Allobosea vestrisii
KEGG pathway bves01055
Organism: Allobosea vestrisii (Prokaryotes > Bacteria > Alphaproteobacteria > Allobosea)
Genes are placed on KEGG's reference pathway by orthology. The organism may not use every step.
Class: Metabolism > Metabolism of terpenoids and polyketides

[Reactions]
* dTDP-glucose => dTDP-4-oxo-6-deoxy-D-glucose. dTDP-glucose <=> dTDP-4-oxo-6-deoxy-D-glucose + H2O (R06513, EC 4.2.1.46). Catalysed by dTDP-glucose 4,6-dehydratase: rfbB (QO058_17885).

[Other genes on the map]
* QO058_03400: hypothetical protein [K16444; EC 2.4.1.310]
